Organism: Lignipirellula cremea Pla85 3 4, genome GCF_007751035.1 (Planctomycetota); 10 of 12 orthologous groups of one pathway present.

- CpaA, Flp/Tad pilus assembly peptidase CpaA/TadV (COG4960): Pla8534_RS28865 (WP_145056798.1, 194 aa), Pla8534_RS33385 (WP_231756462.1, 147 aa), Pla8534_RS35205 (WP_145059054.1, 171 aa)
- CpaB, Flp/Tad pilus assembly protein CpaB/RcpC (COG3745): Pla8534_RS28855 (WP_145056793.1, 376 aa), Pla8534_RS35200 (WP_145059052.1, 343 aa)
- CpaC, Flp/Tad pilus assembly secretin CpaC/RcpA (COG4964): Pla8534_RS28850 (WP_145056791.1, 593 aa), Pla8534_RS33475 (WP_197442788.1, 616 aa), Pla8534_RS35170 (WP_231756483.1, 536 aa)
- CpaE, Flp/Tad pilus assembly ATPase CpaE/TadZ, contains N-terminal REC/TadZ_N domain (COG4963): Pla8534_RS03465 (WP_197442973.1, 395 aa), Pla8534_RS18315 (WP_197442350.1, 386 aa), Pla8534_RS28845 (WP_145056789.1, 405 aa), Pla8534_RS33410 (WP_197442785.1, 424 aa)
- CpaF, Flp/Tad pilus assembly ATPase CpaF/TadA (COG4962): Pla8534_RS03470 (WP_145049299.1, 446 aa), Pla8534_RS05180 (WP_145049924.1, 379 aa), Pla8534_RS27475 (WP_197442616.1, 650 aa), Pla8534_RS28900 (WP_145056813.1, 440 aa), Pla8534_RS29155 (WP_145056914.1, 627 aa), Pla8534_RS29455 (WP_145057032.1, 383 aa), Pla8534_RS33415 (WP_145058404.1, 476 aa), Pla8534_RS35195 (WP_145059050.1, 437 aa)
- Flp, Flp/Tad pilus pilin protein Flp (COG3847): Pla8534_RS28870 (WP_145056800.1, 63 aa), Pla8534_RS36395 (WP_231756511.1, 60 aa)
- TadB, Flp/Tad pilus assembly platform protein TadB (COG4965): Pla8534_RS03475 (WP_145049301.1, 311 aa), Pla8534_RS27465 (WP_145056446.1, 306 aa), Pla8534_RS27470 (WP_145056447.1, 290 aa), Pla8534_RS28895 (WP_145056810.1, 321 aa), Pla8534_RS29150 (WP_145056912.1, 281 aa), Pla8534_RS33420 (WP_197442786.1, 291 aa), Pla8534_RS35185 (WP_145059046.1, 318 aa), Pla8534_RS35190 (WP_197442835.1, 307 aa)
- TadC, Flp/Tad pilus assembly platform protein TadC (COG2064): Pla8534_RS03480 (WP_145049303.1, 310 aa), Pla8534_RS28890 (WP_145056808.1, 326 aa), Pla8534_RS29145 (WP_145056910.1, 299 aa), Pla8534_RS33425 (WP_145058408.1, 307 aa)
- TadD, Flp/Tad pilus assembly pilotin TadD, contains TPR repeats (COG5010): Pla8534_RS03655 (WP_145049368.1, 673 aa), Pla8534_RS10180 (WP_145052385.1, 807 aa), Pla8534_RS13910 (WP_145053780.1, 381 aa), Pla8534_RS18105 (WP_197442341.1, 1498 aa), Pla8534_RS24285 (WP_145055870.1, 599 aa), Pla8534_RS24330 (WP_145055878.1, 652 aa), Pla8534_RS27460 (WP_145056445.1, 967 aa), Pla8534_RS33485 (WP_145058431.1, 265 aa), Pla8534_RS34695 (WP_145058861.1, 711 aa), Pla8534_RS36910 (WP_145054249.1, 809 aa)
- TadE, Flp/Tad pilus assembly protein TadE/TadG (TadG includes C-terminal von Willebrand factor A (vWFA) domain) (COG4961): Pla8534_RS03485 (WP_145049305.1, 142 aa), Pla8534_RS03490 (WP_145049307.1, 151 aa), Pla8534_RS03495 (WP_145049309.1, 509 aa), Pla8534_RS16250 (WP_145054204.1, 139 aa), Pla8534_RS22570 (WP_145055343.1, 649 aa), Pla8534_RS22575 (WP_197442477.1, 159 aa), Pla8534_RS22580 (WP_145055345.1, 158 aa), Pla8534_RS28860 (WP_315852284.1, 153 aa), Pla8534_RS29180 (WP_145056924.1, 381 aa), Pla8534_RS33395 (WP_145058396.1, 325 aa), Pla8534_RS35240 (WP_145059068.1, 184 aa), Pla8534_RS35250 (WP_145059072.1, 180 aa), Pla8534_RS35935 (WP_197443333.1, 134 aa)
Not found in this genome: RcpB (COG6008), TadF (COG6007)

Pathway or system: Flp/Tad pili.
